# Biosynthesis of enediyne antibiotics - Streptomyces cynarae
KEGG pathway scyn01059
Organism: Streptomyces cynarae (Prokaryotes > Bacteria > Actinomycetota > Streptomyces)
Projected from a reference pathway through KEGG orthologs, so not all of it need apply to this organism.
Class: Metabolism > Metabolism of terpenoids and polyketides

## Reactions
* 2-Hydroxy-5-methyl-1-naphthoate => 2,7-Dihydroxy-5-methyl-1-naphthoate. 2-Hydroxy-5-methyl-1-naphthoate + 2 Reduced ferredoxin + 2 H+ + Oxygen <=> 2,7-Dihydroxy-5-methyl-1-naphthoate + 2 Oxidized ferredoxin + H2O (R10796, EC 1.14.15.31). Catalysed by 2-hydroxy-5-methyl-1-naphthoate 7-hydroxylase: N8I84_17745.
* NDP-2-amino-4-oxo-2,6-dideoxy-D-galactose <=> NDP-2-amino-2,6-dideoxy-D-galactose (R11433). Catalysed by NDP-hexose 4-ketoreductase: N8I84_26105.

## Other genes on the map
* N8I84_37365: epoxide hydrolase [K21159]
